Pathway: alpha-Linolenic acid metabolism - Streptomyces camelliae
KEGG pathway scaj00592
Organism: Streptomyces camelliae (Prokaryotes > Bacteria > Actinomycetota > Streptomyces)
Genes are placed on KEGG's reference pathway by orthology. The organism may not use every step.
Class: Metabolism > Lipid metabolism

Reactions:
* 3-Oxo-OPC8-CoA => OPC6-CoA. OPC6-CoA + Acetyl-CoA <=> CoA + 3-Oxo-OPC8-CoA (R07891, EC 2.3.1.16). Catalysed by acetyl-CoA acyltransferase: O1G22_10215, O1G22_29340, O1G22_29495, O1G22_31140, O1G22_35195.
* 3-Oxo-OPC6-CoA => OPC4-CoA. OPC4-CoA + Acetyl-CoA <=> CoA + 3-Oxo-OPC6-CoA (R07895, EC 2.3.1.16). Catalysed by acetyl-CoA acyltransferase: O1G22_10215, O1G22_29340, O1G22_29495, O1G22_31140, O1G22_35195.
* 3-Oxo-OPC4-CoA => (+)-7-Isojasmonic acid CoA. (+)-7-Isojasmonic acid CoA + Acetyl-CoA <=> CoA + 3-Oxo-OPC4-CoA (R07899, EC 2.3.1.16). Catalysed by acetyl-CoA acyltransferase: O1G22_10215, O1G22_29340, O1G22_29495, O1G22_31140, O1G22_35195.
